A KEGG organism pathway
Organism: Archaeoglobus veneficus (Prokaryotes > Archaea > Methanobacteriota > Archaeoglobus)
Projected from a reference pathway through KEGG orthologs, so not all of it need apply to this organism.

Genes:
- Arcve_0208: DNA repair protein [K10979]
- Arcve_0209: DNA polymerase LigD, ligase domain protein [K01971; EC 6.5.1.1]
- Arcve_2015: Flap structure-specific endonuclease [K04799; EC 3.1.-.-]

Name of this pathway: Non-homologous end-joining - Archaeoglobus veneficus
KEGG pathway ave03450
Class: Genetic Information Processing > Replication and repair
